Adenosylcobalamin biosynthesis in Roseovarius nanhaiticus

Class: Cofactor biosynthesis. Proteins placed by automatic annotation (unreviewed entries).

Sub-pathway: cob(II)yrinate a,c-diamide from precorrin-2 (aerobic route)
Step 9 of 10: hydrogenobyrinic acid a,c-diamide synthase (glutamine-hydrolyzing) (EC 6.3.5.9). Genes: cobB (SAMN05421666_3537, A0A1N7HNG8)
  hydrogenobyrinate + 2 L-glutamine + 2 ATP + 2 H2O = hydrogenobyrinate a,c-diamide + 2 L-glutamate + 2 ADP + 2 phosphate + 2 H(+) [RHEA:12544]

Sub-pathway: adenosylcobalamin from cob(II)yrinate a,c-diamide
Step 2 of 7: corrinoid adenosyltransferase (EC 2.5.1.17). Genes: SAMN05421666_2961 (A0A1N7HG09)
  2 cob(II)yrinate a,c diamide + reduced [electron-transfer flavoprotein] + 2 ATP = 2 adenosylcob(III)yrinate a,c-diamide + 2 triphosphate + oxidized [electron-transfer flavoprotein] + 3 H(+) [RHEA:11528]
  2 cob(II)alamin + reduced [electron-transfer flavoprotein] + 2 ATP = 2 adenosylcob(III)alamin + 2 triphosphate + oxidized [electron-transfer flavoprotein] + 3 H(+) [RHEA:28671]
Step 2 of 7: corrinoid adenosyltransferase (EC 2.5.1.17). Genes: SAMN05421666_1443 (A0A1N7FWQ1)
  2 cob(II)alamin + reduced [electron-transfer flavoprotein] + 2 ATP = 2 adenosylcob(III)alamin + 2 triphosphate + oxidized [electron-transfer flavoprotein] + 3 H(+) [RHEA:28671]
  2 cob(II)yrinate a,c diamide + reduced [electron-transfer flavoprotein] + 2 ATP = 2 adenosylcob(III)yrinate a,c-diamide + 2 triphosphate + oxidized [electron-transfer flavoprotein] + 3 H(+) [RHEA:11528]
Step 5 of 7: adenosylcobinamide-phosphate guanylyltransferase (EC 2.7.7.62); adenosylcobinamide kinase (EC 2.7.1.156). Genes: SAMN05421666_0606 (A0A1N7EYA7)
  adenosylcob(III)inamide phosphate + GTP + H(+) = adenosylcob(III)inamide-GDP + diphosphate [RHEA:22712]
  adenosylcob(III)inamide + GTP = adenosylcob(III)inamide phosphate + GDP + H(+) [RHEA:15765]
  adenosylcob(III)inamide + ATP = adenosylcob(III)inamide phosphate + ADP + H(+) [RHEA:15769]
Step 7 of 7: adenosylcobinamide-GDP ribazoletransferase (EC 2.7.8.26). Genes: cobS (SAMN05421666_2778, A0A1N7HD18)
  alpha-ribazole 5'-phosphate + adenosylcob(III)inamide-GDP = adenosylcob(III)alamin 5'-phosphate + GMP + H(+) [RHEA:23560]
  alpha-ribazole + adenosylcob(III)inamide-GDP = adenosylcob(III)alamin + GMP + H(+) [RHEA:16049]

Not placed at a step:
Other members. Genes: SAMN05421666_0148 (A0A1N7EDG8), cobQ (SAMN05421666_1160, A0A1N7FLU8), cobD (SAMN05421666_1406, A0A1N7FVL3), SAMN05421666_3540 (A0A1N7HND5), SAMN05421666_3541 (A0A1N7HNG1), SAMN05421666_3542 (A0A1N7HNH3), SAMN05421666_3544 (A0A1N7HNL7), SAMN05421666_3538 (A0A1N7HNN8), SAMN05421666_3543 (A0A1N7HNP7)
